Solute transport > carrier-mediated transport > DMT superfamily > organic cation transporter (PUP)
Spirodela polyrhiza, MapMan bin assignment (MapMan store resource 545)

Identifier: 24.2.1.6
Parent bin: Solute transport > carrier-mediated transport > DMT superfamily

Genes assigned to this bin (2):
- spipo32g0000800
- spipo5g0057500
